A KEGG organism pathway
Organism: Saccharolobus sp. A20 (Prokaryotes > Archaea > Thermoproteota > Saccharolobus)
Derived from the reference map by orthology, which does not show that the pathway is active here.

## Reactions
  Toluene => Benzyl alcohol. Benzyl alcohol + 2 Oxidized ferredoxin + H2O <=> Toluene + Oxygen + 2 Reduced ferredoxin + 2 H+ (R02550, EC 1.14.13.-). Catalysed by toluene monooxygenase system protein A: BFU36_13245, BFU36_13250; toluene monooxygenase system ferredoxin subunit: BFU36_13260; toluene monooxygenase system protein D: BFU36_13265; toluene monooxygenase system protein E: BFU36_13270.
  Toluene => 3-Cresol. Toluene + Oxygen + NADPH + H+ <=> 3-Cresol + NADP+ + H2O (R03562, EC 1.14.13.-). Catalysed by toluene monooxygenase system protein A: BFU36_13245, BFU36_13250; toluene monooxygenase system ferredoxin subunit: BFU36_13260; toluene monooxygenase system protein D: BFU36_13265; toluene monooxygenase system protein E: BFU36_13270.
  Toluene => 4-Cresol. Toluene + NADH + H+ + Oxygen <=> 4-Cresol + NAD+ + H2O (R05666, EC 1.14.13.236). Catalysed by toluene monooxygenase system protein A: BFU36_13245, BFU36_13250; toluene monooxygenase system ferredoxin subunit: BFU36_13260; toluene monooxygenase system protein D: BFU36_13265; toluene monooxygenase system protein E: BFU36_13270.
  3-Chloro-2-methyldienelactone => 3-Chloro-2-methylmaleylacetate. 3-Chloro-2-methyldienelactone + H2O <=> 3-Chloro-2-methylmaleylacetate (R09220, EC 3.1.1.45). Catalysed by carboxymethylenebutenolidase: BFU36_08305.
  2-Chloro-5-methyl-cis-dienelactone => 2-Chloro-5-methylmaleylacetate. 2-Chloro-5-methyl-cis-dienelactone + H2O <=> 2-Chloro-5-methylmaleylacetate (R09222, EC 3.1.1.45). Catalysed by carboxymethylenebutenolidase: BFU36_08305.
  2-Chloro-5-methylmaleylacetate => 5-Methylmaleylacetate. 2-Chloro-5-methylmaleylacetate + NADH + H+ <=> 5-Methylmaleylacetate + NAD+ + Hydrochloric acid (R09223, EC 1.3.1.32). Catalysed by maleylacetate reductase: BFU36_06690.
  5-Methylmaleylacetate => 2-Methyl-3-oxoadipate. 5-Methylmaleylacetate + NADH + H+ <=> 2-Methyl-3-oxoadipate + NAD+ (R09224, EC 1.3.1.32). Catalysed by maleylacetate reductase: BFU36_06690.

This pathway is Toluene degradation - Saccharolobus sp. A20.
KEGG pathway sula00623
Class: Metabolism > Xenobiotics biodegradation and metabolism
